Organism: Homo sapiens
Evidence: text mining, prediction, high-throughput screens or automatic expansion of pathway diagrams; not curated as such by hand

Text-mined or predicted regulation:
- HIF1A (Hypoxia-inducible factor 1-alpha) regulates transcription of [this gene product] [ARACNe-GTEx, HTRIdb, PAZAR, DoRothEA confidence D; PMID 19828020]
- Transcription factors without a cited paper, each regulates transcription of [this gene product]: ELK4, MAX [ENCODE-proximal]; ETS1 [HOCOMOCO, PAZAR, DoRothEA confidence C]; FOXA1, MITF, STAT1 [PAZAR, DoRothEA confidence D]

Intercellular roles and location: intracellular

Target: PDE12
Identifier: Q6L8Q7
Protein name: 2',5'-phosphodiesterase 12